MapMan bin: Vesicle trafficking > endocytic trafficking
Species: Carica papaya
Database: MapMan bin assignment (PLAZA 5.0)
Identifier: 22.4
Parent bin: Vesicle trafficking
Child terms with annotated genes: Vesicle trafficking > endocytic trafficking > ESCRT-mediated sorting (34); Vesicle trafficking > endocytic trafficking > Retromer-mediated protein recycling (9); Vesicle trafficking > endocytic trafficking > ubiquitylated cargo adaptation (11); Vesicle trafficking > endocytic trafficking > endocytic recycling (2); Vesicle trafficking > endocytic trafficking > clathrin-independent machinery (1)

Vesicle trafficking > endocytic trafficking > ESCRT-mediated sorting (34):
- Cpa.g.sc179.2
- Cpa.g.sc810.3
- Cpa.g.sc1.33
- Cpa.g.sc73.6
- Cpa.g.sc41.15
- Cpa.g.sc6.332
- Cpa.g.sc54.64
- Cpa.g.sc2175.1
- Cpa.g.sc694.2
- Cpa.g.sc97.28
- Cpa.g.sc66.122
- Cpa.g.sc700.5
- Cpa.g.sc1.189
- Cpa.g.sc832.3
- Cpa.g.sc54.66
- Cpa.g.sc37.8
- Cpa.g.sc25.103
- Cpa.g.c41130
- Cpa.g.sc922.1
- Cpa.g.sc1.15
- Cpa.g.sc150.30
- Cpa.g.sc5.126
- Cpa.g.c32257.1
- Cpa.g.sc26.295
- Cpa.g.c32972.1
- Cpa.g.sc33.161
- Cpa.g.sc32.109
- Cpa.g.sc165.24
- Cpa.g.sc30.28
- Cpa.g.sc131.21
- Cpa.g.sc27.113
- Cpa.g.sc1414.1
- Cpa.g.sc284.2
- Cpa.g.sc229.3

Vesicle trafficking > endocytic trafficking > Retromer-mediated protein recycling (9):
Cpa.g.sc26.302, Cpa.g.sc3.392, Cpa.g.sc2.331, Cpa.g.sc104.100, Cpa.g.sc3.125, Cpa.g.sc2.354, Cpa.g.sc14.255, Cpa.g.sc6.289, Cpa.g.sc388.5

Vesicle trafficking > endocytic trafficking > ubiquitylated cargo adaptation (11):
Cpa.g.sc138.17, Cpa.g.sc3.491, Cpa.g.sc3.492, Cpa.g.sc43.88, Cpa.g.sc50.13, Cpa.g.sc65.100, Cpa.g.sc69.46, Cpa.g.sc78.70, Cpa.g.sc78.72, Cpa.g.sc86.12, Cpa.g.sc9.94

Vesicle trafficking > endocytic trafficking > endocytic recycling (2):
- Cpa.g.sc284.11
- Cpa.g.sc513.5

Vesicle trafficking > endocytic trafficking > clathrin-independent machinery (1):
- Cpa.g.sc187.22
